Organism: Granulicella tundricola MP5ACTX9, genome GCF_000178975.2 (Acidobacteriota); 23 of 26 orthologous groups of one pathway present.

- AlaS, Alanyl-tRNA synthetase (COG0013; EC 6.1.1.7): ACIX9_RS02655 (WP_013578931.1, 941 aa)
- AsnS, Aspartyl/asparaginyl-tRNA synthetase (COG0017; EC 6.1.1.22): ACIX9_RS01650 (WP_013578732.1, 444 aa)
- ArgS, Arginyl-tRNA synthetase (COG0018; EC 6.1.1.19): ACIX9_RS10200 (WP_013580409.1, 674 aa)
- AspS, Aspartyl-tRNA synthetase (COG0173; EC 6.1.1.12): ACIX9_RS03205 (WP_049789194.1, 594 aa)
- CysS, Cysteinyl-tRNA synthetase (COG0215; EC 6.1.1.16): ACIX9_RS17205 (WP_013581766.1, 492 aa)
- GatA, Asp-tRNAAsn/Glu-tRNAGln amidotransferase A subunit or related amidase (COG0154; EC 6.3.5.7): ACIX9_RS01030 (WP_013578612.1, 508 aa), ACIX9_RS01430 (WP_013578689.1, 477 aa), ACIX9_RS03060 (WP_013579010.1, 505 aa), ACIX9_RS03200 (WP_013579039.1, 632 aa), ACIX9_RS09050 (WP_013580174.1, 599 aa), ACIX9_RS11540 (WP_013580665.1, 600 aa), ACIX9_RS16475 (WP_013581628.1, 519 aa), ACIX9_RS16485 (WP_232298738.1, 482 aa), ACIX9_RS16490 (WP_013581631.1, 557 aa), ACIX9_RS19800 (WP_013572869.1, 557 aa)
- GatB, Asp-tRNAAsn/Glu-tRNAGln amidotransferase B subunit (COG0064): ACIX9_RS17935 (WP_013581914.1, 493 aa)
- GatC, Asp-tRNAAsn/Glu-tRNAGln amidotransferase C subunit (COG0721): ACIX9_RS01425 (WP_013578688.1, 107 aa)
- GlyS, Glycyl-tRNA synthetase beta subunit (COG0751; EC 6.1.1.14): ACIX9_RS13080 (WP_013580960.1, 693 aa)
- GlyQ, Glycyl-tRNA synthetase alpha subunit (COG0752; EC 6.1.1.14): ACIX9_RS13085 (WP_013580962.1, 324 aa)
- HisS, Histidyl-tRNA synthetase (COG0124; EC 6.1.1.21): ACIX9_RS17025 (WP_013581732.1, 432 aa)
- IleS, Isoleucyl-tRNA synthetase (COG0060; EC 6.1.1.5): ACIX9_RS07410 (WP_013579858.1, 1000 aa)
- LeuS, Leucyl-tRNA synthetase (COG0495; EC 6.1.1.4): ACIX9_RS10560 (WP_013580477.1, 855 aa)
- LysU, Lysyl-tRNA synthetase (class II) (COG1190; EC 6.1.1.6): ACIX9_RS12055 (WP_013580770.1, 624 aa)
- MetG, Methionyl-tRNA synthetase (COG0143; EC 6.1.1.10): ACIX9_RS05845 (WP_013579553.1, 848 aa)
- PheS, Phenylalanyl-tRNA synthetase alpha subunit (COG0016; EC 6.1.1.20): ACIX9_RS01105 (WP_013578627.1, 370 aa)
- PheT, Phenylalanyl-tRNA synthetase beta subunit (COG0072; EC 6.1.1.20): ACIX9_RS17855 (WP_013581899.1, 693 aa)
- ProS, Prolyl-tRNA synthetase (COG0442; EC 6.1.1.15): ACIX9_RS05665 (WP_013579517.1, 612 aa)
- SerS, Seryl-tRNA synthetase (COG0172; EC 6.1.1.11): ACIX9_RS05980 (WP_041597475.1, 448 aa)
- TrpS, Tryptophanyl-tRNA synthetase (COG0180; EC 6.1.1.2): ACIX9_RS02770 (WP_013578955.1, 396 aa)
- TyrS, Tyrosyl-tRNA synthetase (COG0162; EC 6.1.1.1): ACIX9_RS17330 (WP_013581793.1, 424 aa)
- ThrS, Threonyl-tRNA synthetase (COG0441; EC 6.1.1.3): ACIX9_RS18850 (WP_013582090.1, 687 aa)
- ValS, Valyl-tRNA synthetase (COG0525; EC 6.1.1.9): ACIX9_RS16790 (WP_013581685.1, 960 aa)
Not found in this genome: GRS1 (COG0423), LysS (COG1384), SepRS (COG2024)

Pathway or system: Aminoacyl-tRNA synthetases.
